Organism: Oryza brachyantha
Source: MapMan bin assignment (PLAZA 5.0)

Genes assigned to this bin (1):
- LOC102710652 (DENN domain and WD repeat-containing protein SCD1)

MapMan bin: Vesicle trafficking > exocytic trafficking > exocytosis regulation > Exocyst-associated SCD complex > component SCD1
Identifier: 22.5.2.1.1
Parent bin: Vesicle trafficking > exocytic trafficking > exocytosis regulation > Exocyst-associated SCD complex
